One subsystem of AGORA2 Alistipes shahii ERR2221307, a genome-scale metabolic model of Alistipes shahii ERR2221307, version 2.01: 13 reactions.

reaction | equation | compartment | EC | gene rule | PMID
Chorismate pyruvate lyase | chorismate → 4-hydroxybenzoate + Pyruvate | cytosol | 4.1.3.40 | - | -
Hydroxybenzoate octaprenyltransferase | 4-hydroxybenzoate + all-trans-Octaprenyl diphosphate → 3-Octaprenyl-4-hydroxybenzoate + Diphosphate | cytosol | 2.5.1.39 | - | -
Octaprenyl-hydroxybenzoate decarboxylase | 3-Octaprenyl-4-hydroxybenzoate + H+ → 2-Octaprenylphenol + CO2 | cytosol | 4.1.1.- | - | -
2-Octaprenylphenol hydroxylase (anaerobic) | 2-Octaprenylphenol + 2 ATP + 3 H2O + NAD+ → 2-Octaprenyl-6-hydroxyphenol + 2 ADP + 3 H+ + NADH + 2 phosphate | cytosol | - | - | -
2-octaprenyl-6-hydroxyphenol methylase | 2-Octaprenyl-6-hydroxyphenol + S-Adenosyl-L-methionine → 2-Octaprenyl-6-methoxyphenol + S-Adenosyl-L-homocysteine + H+ | cytosol | 2.1.1.222, 2.1.1.64 | - | -
2-octaprenyl-6-methoxyphenol hydroxylase (anaerobic) | 2-Octaprenyl-6-methoxyphenol + 2 ATP + 3 H2O + NAD+ → 2-Octaprenyl-6-methoxy-1,4-benzoquinol + 2 ADP + 3 H+ + NADH + 2 phosphate | cytosol | 1.14.13.- | - | -
2-Octaprenyl-6-methoxy-benzoquinol methylase | 2-Octaprenyl-6-methoxy-1,4-benzoquinol + S-Adenosyl-L-methionine → 2-Octaprenyl-3-methyl-6-methoxy- 1,4-benzoquinol + S-Adenosyl-L-homocysteine + H+ | cytosol | 2.1.1.201 | - | -
2-Octaprenyl-3-methyl-6-methoxy-1,4-benzoquinol hydroxylase (anaerobic) | 2-Octaprenyl-3-methyl-6-methoxy- 1,4-benzoquinol + 2 ATP + 3 H2O + NAD+ → 2-Octaprenyl-3-methyl-5-hydroxy-6-methoxy-1,4-benzoquinol + 2 ADP + 3 H+ + NADH + 2 phosphate | cytosol | 1.14.13.- | - | -
3-Dimethylubiquinonol 3-methyltransferase | 2-Octaprenyl-3-methyl-5-hydroxy-6-methoxy-1,4-benzoquinol + S-Adenosyl-L-methionine → S-Adenosyl-L-homocysteine + H+ + Ubiquinol-8 | cytosol | 2.1.1.64 | - | -
S-adenosylmethione:2-demthylmenaquinone methyltransferase (menaquinone 7), reversed | S-Adenosyl-L-homocysteine + H+ + Menaquinone 7 → 2-Demethylmenaquinone 7 + S-Adenosyl-L-methionine | cytosol | 2.1.1.163 | - | -
1,4-dihydroxy-2-naphthoate polyprenyltransferase | 2-Demethylmenaquinone 7 + CO2 + NADH + Diphosphate → 1,4-Dihydroxy-2-naphthoate + all-trans-Heptaprenyl diphosphate + NAD+ | cytosol | 2.5.1.74 | - | -
1,4-dihydroxy-2-naphthoate octaprenyltransferase | 1,4-Dihydroxy-2-naphthoate + H+ + all-trans-Octaprenyl diphosphate → 2-Demethylmenaquinol 8 + CO2 + Diphosphate | cytosol | 2.5.1.74 | - | -
S-adenosylmethione:2-demthylmenaquinole methyltransferase (menaquinone 8) | 2-Demethylmenaquinol 8 + S-Adenosyl-L-methionine → S-Adenosyl-L-homocysteine + H+ + Menaquinol 8 | cytosol | 2.1.1.163 | - | -

Subsystem: Ubiquinone and other terpenoid-quinone biosynthesis